Lipoprotein biosynthesis (N-acyl transfer) in Acidipropionibacterium virtanenii

Class: Protein modification. Proteins placed by automatic annotation (unreviewed entries).

Member: apolipoprotein N-acyltransferase (EC 2.3.1.269). Genes: lnt (JS278_01718, A0A344UUD3)
  N-terminal S-1,2-diacyl-sn-glyceryl-L-cysteinyl-[lipoprotein] + a glycerophospholipid = N-acyl-S-1,2-diacyl-sn-glyceryl-L-cysteinyl-[lipoprotein] + a 2-acyl-sn-glycero-3-phospholipid + H(+) [RHEA:48228]
